A KEGG organism pathway
Organism: Candidatus Nitrosocosmicus oleophilus (Prokaryotes > Archaea > Nitrososphaerota > Nitrosocosmicus)
Derived from the reference map by orthology, which does not show that the pathway is active here.

Reactions:
* NADPH + Glutathione disulfide => NADP+ + Glutathione. 2 Glutathione + NADP+ <=> Glutathione disulfide + NADPH + H+ (R00115, EC 1.8.1.7). Catalysed by glutathione reductase (NADPH): garB (NMY3_02112).
* Cys-Gly => Glycine + L-Cysteine. Cys-Gly + H2O <=> L-Cysteine + Glycine (R00899, EC 3.4.11.1, 3.4.11.2). Catalysed by leucyl aminopeptidase: pepA (NMY3_01966); aminopeptidase N: pepN (NMY3_03224).
* R-S-Cysteinylglycine => S-Substituted L-cysteine + Glycine. R-S-Cysteinylglycine + H2O <=> S-Substituted L-cysteine + Glycine (R04951, EC 3.4.11.1, 3.4.11.2). Catalysed by leucyl aminopeptidase: pepA; aminopeptidase N: pepN.

Compounds on the reference map, across all species:
NADPH; NADP+; Acetyl-CoA; L-Glutamate; Glycine; Glutathione; Ascorbate; L-Ornithine; L-Cysteine; Glutathione disulfide; Putrescine; L-Amino acid; Spermidine; gamma-L-Glutamyl-L-cysteine; Spermine; RX; Cys-Gly; Cadaverine; 5-Oxoproline; Trypanothione; R-S-Glutathione; Trypanothione disulfide; Bis-gamma-glutamylcystine; (5-L-Glutamyl)-L-amino acid; Dehydroascorbate; S-Substituted L-cysteine; S-Substituted N-acetyl-L-cysteine; R-S-Cysteinylglycine; Glutathionylspermidine; Glutathionylspermine; Bis(glutathionyl)spermine; Bis(glutathionyl)spermine disulfide; Aminopropylcadaverine; Glutathionylaminopropylcadaverine; Homotrypanothione; Homotrypanothione disulfide; Tryparedoxin; Tryparedoxin disulfide

The pathway described above: Glutathione metabolism - Candidatus Nitrosocosmicus oleophilus
KEGG pathway taa00480
Class: Metabolism > Metabolism of other amino acids

Related pathways:
* Arginine biosynthesis; Alanine, aspartate and glutamate metabolism; Cysteine and methionine metabolism
